EMBL GEMs Halomonas saccharevitans CGMCC 1 6493: Exchange and demand reactions
Organism: Halomonas saccharevitans CGMCC 1 6493
208 reactions.

Boundary reactions, extracellular space, both ways: D-Glucose; H2O; H+; 2-Phosphoglycolate; 3,4-Dihydroxyphenylacetaldehyde; L-Leucine; 3 Hydroxyphenylacetic acid; 3-Hydroxypropanoate; 3-Methylbutanoic acid; L-alanine-D-glutamate-meso-2,6-diaminoheptanedioate; 4-Hydroxybenzaldehyde; L-Alanine; 4-Hydroxy-L-threonine; Chloride; L-alanine-D-glutamate-meso-2,6-diaminoheptanedioate-D-alanine; L-Arabinose; 4-Aminobutanoate; Acetoacetate; Acetaldehyde; Acetate; Choline; Phosphate; O-Acetyl-L-serine; Adenosine; Ammonium; Adenine; Agmatine; L-Malate; D-Alanyl-D-alanine; L-Asparagine; L-Cysteine; D-Alanine; L-Glutamine; Glycine; L-Serine; L-Threonine; L-Arginine; Allantoin; Cys-Gly; N-Acetyl-D-glucosamine(anhydrous)N-Acetylmuramic acid; D Arabinose; Fe3+; L-Lysine; Ornithine; L-Aspartate; Arsenite; Arsenate; Potassium; L-Proline; Cellobiose; Methanol; R R 2 3 Butanediol; Butanol; Butyrate (n-C4:0); Benzaldehyde; Benzoate; Calcium; Catechol; Choline sulfate; N,N'-diacetylchitobiose; Citrate; Magnesium; Mn2+; Co2+; Zinc; Succinate; Formate; Cold adapted KDO(2)-lipid (A); Oxalate; CO2; L-Carnitine; Cytosine; Cu2+; Cu+; Cyanate; O2; D-Cysteine; L-Cystathionine; L-Glutamate; Cytidine; Deoxyadenosine; Decanoate (n-C10:0); Deoxycytidine; Dodecanoate (n-C12:0); D-Lactate; Dimethyl sulfide; Dimethyl sulfoxide; Dopamine; D-Serine; Deoxyuridine; Hexadecanoate (n-C16:0); Hexadecenoate (n-C16:1); Octadecanoate (n-C18:0); Octadecenoate (n-C18:1); Tetradecanoate (n-C14:0); Ethanolamine; Ethanol; H2; Formaldehyde; Fe2+; Enterochelin; Fe-enterobactin; D-Fructose; Fumarate; Sn-Glycero-3-phosphocholine; Sn-Glycero-3-phosphoethanolamine; Glycerophosphoglycerol; Sn-Glycero-3-phospho-1-inositol; Glycerophosphoserine; D-Galactose; Beta D-Galactose; Reduced glutathione; D-Gluconate; D-Glucuronate; Glycerol 3-phosphate; Glycine betaine; Glycerol 2-phosphate; Glycolate; Glycerol; 4-Amino-4-deoxy-L-arabinose modified core oligosaccharide lipid A (G. metallireducens, variant 1); Oxidized glutathione; Hydrogen peroxide; Guanine; Hydrogen sulfide; Hexanesulfonate; L-Histidine; L-Homoserine; 4-Hydroxyphenylacetate; Hypoxanthine; Hexanoate (n-C6:0); Taurine; L-Isoleucine; Indole; Myo-Inositol; KDO(2)-lipid IV(A); Lactose; L-alanine-D-glutamate; L-alanine-L-glutamate; KDO(2)-lipid (A); L-Lactate; D-Malate; Two linked disacharide pentapeptide murein units (uncrosslinked, middle of chain); Two disacharide linked murein units, pentapeptide crosslinked tetrapeptide (A2pm->D-ala) (middle of chain); Three disacharide linked murein units (pentapeptide crosslinked tetrapeptide (A2pm->D-ala) tetrapeptide corsslinked tetrapeptide (A2pm->D-ala)) (middle of chain); Two disacharide linked murein units, tetrapeptide corsslinked tetrapeptide (A2pm->D-ala) (middle of chain); Three disacharide linked murein units (tetrapeptide crosslinked tetrapeptide (A2pm->D-ala) & tetrapeptide corsslinked tetrapeptide (A2pm->D-ala)) (middle of chain); Two linked disacharide pentapeptide and tetrapeptide murein units (uncrosslinked, middle of chain); Two linked disacharide tetrapeptide murein units (uncrosslinked, middle of chain); Two linked disacharide tetrapeptide and tripeptide murein units (uncrosslinked, middle of chain); Two linked disacharide pentapeptide and tripeptide murein units (uncrosslinked, middle of chain).

Boundary reactions, extracellular space, both ways: Melibiose; L-Methionine; Molybdate; Undecaprenyl diphosphate; Nitrous oxide; Nicotinate; NMN; Nitrite; Nitrate; Nitric oxide; Uridine; Octanoate (n-C8:0); Phenylacetaldehyde; Phenylacetic acid; (R)-Pantothenate; Propionate (n-C3:0); 1-Propanol; L-Prolinylglycine; Putrescine; Pyridoxamine; Pyridoxine; Pyruvate; Quinate; Sulfate; L-Tyrosine; L-Valine; Raffinose; Ribitol; Spermidine; Urea; D-Ribose; Salmochelin-S4; Sulfite; Sulfur; Sucrose; D-tartrate; Tetrathionate; Thiamin; Thymidine; Trimethylamine; Trimethylamine N-oxide; Toluene; Trehalose; Thiosulfate; Tetradecenoate (n-C14:1); Undecaprenyl phosphate; Uracil; Xanthine; Xanthosine; L-Xylulose.

Boundary reactions, cytosol, leaves the system: 2-Octaprenyl-6-hydroxyphenol; 4-Hydroxy-benzyl alcohol; 5'-deoxyribose; Bis-molybdopterin guanine dinucleotide; Heme O; Lipoate (protein bound); (2R,4S)-2-methyl-2,3,3,4-tetrahydroxytetrahydrofuran; Siroheme.